Organism: Liquorilactobacillus hordei DSM 19519. Proteins placed by automatic annotation (unreviewed entries).

Sub-pathway: (R,R)-butane-2,3-diol from pyruvate
Step 2 of 3: acetolactate decarboxylase (EC 4.1.1.5). Genes: FC92_GL002131 (A0A0R1MGA1)
  (2S)-2-acetolactate + H(+) = (R)-acetoin + CO2 [RHEA:21580]

Pathway: (R,R)-butane-2,3-diol biosynthesis (polyol metabolism) in Liquorilactobacillus hordei DSM 19519.
